# Lipid metabolism > lipid degradation > fatty acid degradation > glyoxylate cycle > aconitase

Organism: Glycine max
Source: MapMan bin assignment (PLAZA 5.0)

Genes assigned to this bin (6):
LOC100778506, LOC100811955, LOC100793264, LOC100810088, LOC100499625, LOC100794803

Identifier: 5.7.3.6.2
Parent bin: Lipid metabolism > lipid degradation > fatty acid degradation > glyoxylate cycle
